Receptor: ltl
Organism: Drosophila melanogaster

Ligands in cell-cell communication lists:
1. CG7432: listed by FlyPhoneDB2; other; moderate rank; prediction
2. CG8172: listed by FlyPhoneDB2; other; moderate rank; prediction
3. Sb (Serine proteinase stubble): listed by FlyPhoneDB2; other; moderate rank; prediction